One subsystem of AGORA2 Methyloversatilis universalis EHg5, a genome-scale metabolic model of Methyloversatilis universalis EHg5, version 2.01: 4 reactions and 5 genes.
Reactions are grouped by the subsystem they have in other AGORA2 strains.

1. Adenine Phosphoribosyltransferase, EC 2.4.2.7, 2.4.2.8
   Adenine + 5-Phospho-alpha-D-ribose 1-diphosphate -> AMP + Diphosphate  (cytoplasm)
   Genes: METUNV2_RS0108580 or WP_018229060.1
   Rhea 16612; KEGG R00190; MetaNetX MNXR95482

2. Guanine Phosphoribosyltransferase, EC 2.4.2.22, 2.4.2.7, 2.4.2.8
   Guanine + 5-Phospho-alpha-D-ribose 1-diphosphate -> GMP + Diphosphate  (cytoplasm)
   Genes: METUNV2_RS0110105 or WP_018229355.1
   Rhea 25427; KEGG R01229; MetaNetX MNXR100409

3. Hypoxanthine Phosphoribosyltransferase (Hypoxanthine), EC 2.4.2.8
   Hypoxanthine + 5-Phospho-alpha-D-ribose 1-diphosphate -> IMP + Diphosphate  (cytoplasm)
   Genes: METUNV2_RS0110105 or WP_018229355.1
   Rhea 17976; KEGG R01132; MetaNetX MNXR100752

4. uracil phosphoribosyltransferase, EC 2.4.2.9
   5-Phospho-alpha-D-ribose 1-diphosphate + uracil -> Diphosphate + UMP  (cytoplasm)
   Genes: METUNV2_RS0100635 and METUNV2_RS0100635
   KEGG R00966; MetaNetX MNXR105142

Genes: METUNV2_RS0108580, WP_018229060.1, METUNV2_RS0110105, WP_018229355.1, METUNV2_RS0100635

Subsystem: Nucleotide salvage pathway